EMBL GEMs Diaphorobacter polyhydroxybutyrativorans SL 205: PHAs Metabolism
Organism: Diaphorobacter polyhydroxybutyrativorans SL 205
24 reactions and 2 genes.
The model file names no subsystems; reactions are grouped by the subsystem or pathway that their identifiers have in BiGG, VMH, KEGG or MetaCyc, so a group may be only a fragment of its pathway.

- (R)-3-Hydroxydecanoyl-[acyl-carrier protein] + CoA ⇌ Acyl carrier protein + (R)-Hydroxydecanoyl-CoA in the cytosol. 3 Hydroxyacyl ACPCoA Transacylase, no gene assigned.
- (R)-3-Hydroxydodecanoyl-[acyl-carrier protein] + CoA ⇌ Acyl carrier protein + (R)-3-Hydroxydodecanoyl-CoA in the cytosol. 3 Hydroxyacyl ACPCoA Transacylase, no gene assigned.
- (R)-3-Hydroxytetradecanoyl-[acyl-carrier protein] + CoA ⇌ Acyl carrier protein + (R)-3-hydroxytetradecanoyl-coa in the cytosol. 3 Hydroxyacyl ACPCoA Transacylase, no gene assigned.
- (R)-3-Hydroxyhexanoyl-[acyl-carrier protein] + CoA ⇌ Acyl carrier protein + (R)-Hydroxyhexanoyl-CoA in the cytosol. 3 Hydroxyacyl ACPCoA Transacylase, no gene assigned.
- (R)-3-Hydroxyoctanoyl-[acyl-carrier protein] + CoA ⇌ Acyl carrier protein + (R)-Hydroxyoctanoyl-CoA in the cytosol. 3 Hydroxyacyl ACPCoA Transacylase, no gene assigned.
- (R)-Hydroxyoctanoyl-CoA + Medium-chain length Polyhydroxyalkanoate growing. → CoA + C8:0-Medium-chain length Polyhydroxyalkanoate. in the cytosol. PHAPC80, encoded by BA022_RS05850.
- CoA + C8:0-Medium-chain length Polyhydroxyalkanoate. → (R)-Hydroxyoctanoyl-CoA + Medium-chain length Polyhydroxyalkanoate growing. in the cytosol. DPHAPC80, no gene assigned.
- 3-Oxooctanoyl-CoA + H+ + NADPH ⇌ NADP+ + (R)-Hydroxyoctanoyl-CoA in the cytosol. 3R  3 Hydroxyacyl CoANADP oxidoreductase (EC 1.1.1.36), encoded by fabG.
- (R)-Hydroxydecanoyl-CoA + Medium-chain length Polyhydroxyalkanoate growing. → CoA + C10:0-Medium-chain length Polyhydroxyalkanoate. in the cytosol. PHAPC100, encoded by BA022_RS05850.
- CoA + C10:0-Medium-chain length Polyhydroxyalkanoate. → (R)-Hydroxydecanoyl-CoA + Medium-chain length Polyhydroxyalkanoate growing. in the cytosol. DPHAPC100, no gene assigned.
- 3-Oxodecanoyl-CoA + H+ + NADPH ⇌ NADP+ + (R)-Hydroxydecanoyl-CoA in the cytosol. 3R  3 Hydroxyacyl CoANADP oxidoreductase (EC 1.1.1.36), encoded by fabG.
- (R)-3-Hydroxydodecanoyl-CoA + Medium-chain length Polyhydroxyalkanoate growing. → CoA + C12:0-Medium-chain length Polyhydroxyalkanoate. in the cytosol. PHAPC120, encoded by BA022_RS05850.
- CoA + C12:0-Medium-chain length Polyhydroxyalkanoate. → (R)-3-Hydroxydodecanoyl-CoA + Medium-chain length Polyhydroxyalkanoate growing. in the cytosol. DPHAPC120, no gene assigned.
- 3-Oxododecanoyl-CoA + H+ + NADPH ⇌ NADP+ + (R)-3-Hydroxydodecanoyl-CoA in the cytosol. R  Hydroxyacyl CoANADP oxidoreductase, encoded by fabG.
- (R)-Hydroxydodecanoyl-5-en-CoA + Medium-chain length Polyhydroxyalkanoate growing. → CoA + C12:1-Medium-chain length Polyhydroxyalkanoate. in the cytosol. PHAPC121, encoded by BA022_RS05850.
- CoA + C12:1-Medium-chain length Polyhydroxyalkanoate. → (R)-Hydroxydodecanoyl-5-en-CoA + Medium-chain length Polyhydroxyalkanoate growing. in the cytosol. DPHAPC121, no gene assigned.
- (R)-3-hydroxytetradecanoyl-coa + Medium-chain length Polyhydroxyalkanoate growing. → CoA + C14:0-Medium-chain length Polyhydroxyalkanoate. in the cytosol. PHAPC140, encoded by BA022_RS05850.
- CoA + C14:0-Medium-chain length Polyhydroxyalkanoate. → (R)-3-hydroxytetradecanoyl-coa + Medium-chain length Polyhydroxyalkanoate growing. in the cytosol. DPHAPC140, no gene assigned.
- 3-Oxotetradecanoyl-CoA + H+ + NADPH ⇌ NADP+ + (R)-3-hydroxytetradecanoyl-coa in the cytosol. 3R  3 Hydroxyacyl CoANADP oxidoreductase (EC 1.1.1.36), encoded by fabG.
- (R)-3-hydroxy-cis-myristol-7-eoyl-CoA + Medium-chain length Polyhydroxyalkanoate growing. → CoA + C14:1-Medium-chain length Polyhydroxyalkanoate. in the cytosol. PHAPC141, encoded by BA022_RS05850.
- CoA + C14:1-Medium-chain length Polyhydroxyalkanoate. → (R)-3-hydroxy-cis-myristol-7-eoyl-CoA + Medium-chain length Polyhydroxyalkanoate growing. in the cytosol. DPHAPC141, no gene assigned.
- (R)-Hydroxyhexanoyl-CoA + Medium-chain length Polyhydroxyalkanoate growing. → CoA + C6:0-Medium-chain length Polyhydroxyalkanoate in the cytosol. PHAPC60, encoded by BA022_RS05850.
- CoA + C6:0-Medium-chain length Polyhydroxyalkanoate → (R)-Hydroxyhexanoyl-CoA + Medium-chain length Polyhydroxyalkanoate growing. in the cytosol. DPHAPC60, no gene assigned.
- 3-Oxohexanoyl-CoA + H+ + NADPH ⇌ NADP+ + (R)-Hydroxyhexanoyl-CoA in the cytosol. 3R  3 Hydroxyacyl CoANADP oxidoreductase (EC 1.1.1.36), encoded by fabG.